Organism: Pasteurella bettyae CCUG 2042. Proteins placed by automatic annotation (unreviewed entries).

Sub-pathway: L-seryl-tRNA(Sec) from L-serine and tRNA(Sec)
Step 1 of 1: serine--tRNA ligase (EC 6.1.1.11). Genes: serS (HMPREF1052_0936, I3DCD5)
  tRNA(Sec) + L-serine + ATP = L-seryl-tRNA(Sec) + AMP + diphosphate + H(+) [RHEA:42580]
  tRNA(Ser) + L-serine + ATP = L-seryl-tRNA(Ser) + AMP + diphosphate + H(+) [RHEA:12292]

Sub-pathway: selenocysteinyl-tRNA(Sec) from L-seryl-tRNA(Sec) (bacterial route)
Step 1 of 1: L-seryl-tRNA(Sec) selenium transferase (EC 2.9.1.1). Genes: selA (HMPREF1052_0440, I3DBQ5)
  L-seryl-tRNA(Sec) + selenophosphate + H(+) = L-selenocysteinyl-tRNA(Sec) + phosphate [RHEA:22728]

Pathway: selenocysteinyl-tRNA(Sec) biosynthesis (aminoacyl-trna biosynthesis) in Pasteurella bettyae CCUG 2042.
